Organism: Anseongella ginsenosidimutans Gsoil 524, genome GCF_008033235.1 (Bacteroidota); 7 of 12 orthologous groups of one pathway present.

- ribA, GTP cyclohydrolase II (COG0807; EC 3.5.4.25): FRZ59_RS01165 (WP_132127686.1, 408 aa)
  GTP + 4 H2O = 2,5-diamino-6-hydroxy-4-(5-phosphoribosylamino)-pyrimidine + formate + 2 phosphate + 3 H(+)
- RibD1, Diaminohydroxyphosphoribosylaminopyrimidine deaminase (COG0117; EC 3.5.4.26): FRZ59_RS13315 (WP_225975063.1, 355 aa)
  2,5-diamino-6-hydroxy-4-(5-phosphoribosylamino)-pyrimidine + H2O + H(+) = 5-amino-6-(5-phospho-D-ribosylamino)uracil + NH4(+)
- RibD2, 5-amino-6-(5-phosphoribosylamino)uracil reductase (COG1985; EC 1.1.1.193): FRZ59_RS13315 (WP_225975063.1, 355 aa)
  5-amino-6-(5-phospho-D-ribitylamino)uracil + NADP(+) = 5-amino-6-(5-phospho-D-ribosylamino)uracil + NADPH + H(+)
- RibB, 3,4-dihydroxy-2-butanone 4-phosphate synthase (COG0108; EC 4.1.99.12): FRZ59_RS01165 (WP_132127686.1, 408 aa)
  D-ribulose 5-phosphate = (2S)-2-hydroxy-3-oxobutyl phosphate + formate + H(+)
- RibE, 6,7-dimethyl-8-ribityllumazine synthase (COG0054; EC 2.5.1.78): FRZ59_RS18295 (WP_132130357.1, 163 aa)
  (2S)-2-hydroxy-3-oxobutyl phosphate + 5-amino-6-(D-ribitylamino)uracil = 6,7-dimethyl-8-(1-D-ribityl)lumazine + phosphate + 2 H2O + H(+)
- RibC, Riboflavin synthase (COG0307; EC 2.5.1.9): FRZ59_RS10610 (WP_132130211.1, 194 aa)
  2 6,7-dimethyl-8-(1-D-ribityl)lumazine + H(+) = 5-amino-6-(D-ribitylamino)uracil + riboflavin
- RibF1, FAD synthase (COG0196; EC 2.7.7.2): FRZ59_RS09765 (WP_132129526.1, 310 aa)
  FMN + ATP + H(+) = FAD + diphosphate
Not found in this genome: gch3 (COG2429), ArfB (COG1402), RibCA (COG1731), RifK (COG1339), RibL (COG0615)

Pathway or system: Riboflavin/FAD biosynthesis.
